Menaquinone biosynthesis in Trichogramma brassicae

Class: Quinol/quinone metabolism. Proteins placed by automatic annotation (unreviewed entries).

Other members. Genes: TBRA_LOCUS8005 (A0A6H5IDT9)
